L-cysteine biosynthesis in Winogradskyella arenosi

Class: Amino-acid biosynthesis. Proteins placed by automatic annotation (unreviewed entries).

Sub-pathway: L-cysteine from L-serine
Step 2 of 2: cysteine synthase (EC 2.5.1.47). Genes: DFQ08_101857 (A0A368ZJZ8)
  O-acetyl-L-serine + hydrogen sulfide = L-cysteine + acetate [RHEA:14829]
